Cell cycle organisation > cell cycle control > cyclin-dependent regulation > cyclin activities > cyclin (CYCC)
Saccharum spontaneum, MapMan bin assignment (PLAZA 5.0)

Identifier: 13.1.1.1.3
Parent bin: Cell cycle organisation > cell cycle control > cyclin-dependent regulation > cyclin activities

Genes assigned to this bin (3):
- Sspon.02G0010960-1A
- Sspon.02G0010960-2B
- Sspon.02G0010960-3D
